EMBL GEMs Acinetobacter gerneri DSM 14967 CIP 107464: Transport, Inner Membrane (part 1 of 2)
Organism: Acinetobacter gerneri DSM 14967 CIP 107464
197 reactions and 97 genes.
The model file names no subsystems; reactions are grouped by the subsystem or pathway that their identifiers have in BiGG, VMH, KEGG or MetaCyc, so a group may be only a fragment of its pathway.

1. 1,2 diacylglycerol transport via flipping (periplasm to cytoplasm, n-C14:0)
   1,2-Diacyl-sn-glycerol (ditetradecanoyl, n-C14:0) [periplasm] => 1,2-Diacyl-sn-glycerol (ditetradecanoyl, n-C14:0) [cytosol]

2. 1,2 diacylglycerol transport via flipping (periplasm to cytoplasm, n-C14:1)
   1,2-Diacyl-sn-glycerol (ditetradec-7-enoyl, n-C14:1) [periplasm] => 1,2-Diacyl-sn-glycerol (ditetradec-7-enoyl, n-C14:1) [cytosol]

3. 1,2 diacylglycerol transport via flipping (periplasm to cytoplasm, n-C16:1)
   1,2-Diacyl-sn-glycerol (dihexadec-9-enoyl, n-C16:1) [periplasm] => 1,2-Diacyl-sn-glycerol (dihexadec-9-enoyl, n-C16:1) [cytosol]

4. 1,2 diacylglycerol transport via flipping (periplasm to cytoplasm, n-C18:1)
   1,2-Diacyl-sn-glycerol (dioctadec-11-enoyl, n-C18:1) [periplasm] => 1,2-Diacyl-sn-glycerol (dioctadec-11-enoyl, n-C18:1) [cytosol]

5. (S)-Propane-1,2-diol facilitated transport (periplasm)
   (S)-Propane-1,2-diol [periplasm] <=> (S)-Propane-1,2-diol [cytosol]

6. 2,3-diaminopropionate transport in via proton symport
   2,3-diaminopropionate [periplasm] + H+ [periplasm] => 2,3-diaminopropionate [cytosol] + H+ [cytosol]

7. 2-Acyl-sn-glycero-3-phosphoethanolamine (n-C12:0) transporter via facilitated diffusion (periplasm)
   2-Acyl-sn-glycero-3-phosphoethanolamine (n-C12:0) [periplasm] => 2-Acyl-sn-glycero-3-phosphoethanolamine (n-C12:0) [cytosol]

8. 2-Acyl-sn-glycero-3-phosphoethanolamine (n-C14:0) transporter via facilitated diffusion (periplasm)
   2-Acyl-sn-glycero-3-phosphoethanolamine (n-C14:0) [periplasm] => 2-Acyl-sn-glycero-3-phosphoethanolamine (n-C14:0) [cytosol]

9. 2-Acyl-sn-glycero-3-phosphoethanolamine (n-C14:1) transporter via facilitated diffusion (periplasm)
   2-Acyl-sn-glycero-3-phosphoethanolamine (n-C14:1) [periplasm] => 2-Acyl-sn-glycero-3-phosphoethanolamine (n-C14:1) [cytosol]

10. 2-Acyl-sn-glycero-3-phosphoethanolamine (n-C16:0) transporter via facilitated diffusion (periplasm)
   2-Acyl-sn-glycero-3-phosphoethanolamine (n-C16:0) [periplasm] => 2-Acyl-sn-glycero-3-phosphoethanolamine (n-C16:0) [cytosol]

11. 2-Acyl-sn-glycero-3-phosphoethanolamine (n-C16:1) transporter via facilitated diffusion (periplasm)
   2-Acyl-sn-glycero-3-phosphoethanolamine (n-C16:1) [periplasm] => 2-Acyl-sn-glycero-3-phosphoethanolamine (n-C16:1) [cytosol]

12. 2-Acyl-sn-glycero-3-phosphoethanolamine (n-C18:0) transporter via facilitated diffusion (periplasm)
   2-Acyl-sn-glycero-3-phosphoethanolamine (n-C18:0) [periplasm] => 2-Acyl-sn-glycero-3-phosphoethanolamine (n-C18:0) [cytosol]

13. 2-Acyl-sn-glycero-3-phosphoethanolamine (n-C18:1) transporter via facilitated diffusion (periplasm)
   2-Acyl-sn-glycero-3-phosphoethanolamine (n-C18:1) [periplasm] => 2-Acyl-sn-glycero-3-phosphoethanolamine (n-C18:1) [cytosol]

14. 2-Acyl-sn-glycero-3-phosphoglycerol (n-C12:0) transporter via facilitated diffusion (periplasm)
   2-Acyl-sn-glycero-3-phosphoglycerol (n-C12:0) [periplasm] => 2-Acyl-sn-glycero-3-phosphoglycerol (n-C12:0) [cytosol]

15. 2-Acyl-sn-glycero-3-phosphoglycerol (n-C14:0) transporter via facilitated diffusion (periplasm)
   2-Acyl-sn-glycero-3-phosphoglycerol (n-C14:0) [periplasm] => 2-Acyl-sn-glycero-3-phosphoglycerol (n-C14:0) [cytosol]

16. 2-Acyl-sn-glycero-3-phosphoglycerol (n-C14:1) transporter via facilitated diffusion (periplasm)
   2-Acyl-sn-glycero-3-phosphoglycerol (n-C14:1) [periplasm] => 2-Acyl-sn-glycero-3-phosphoglycerol (n-C14:1) [cytosol]

17. 2-Acyl-sn-glycero-3-phosphoglycerol (n-C16:0) transporter via facilitated diffusion (periplasm)
   2-Acyl-sn-glycero-3-phosphoglycerol (n-C16:0) [periplasm] => 2-Acyl-sn-glycero-3-phosphoglycerol (n-C16:0) [cytosol]

18. 2-Acyl-sn-glycero-3-phosphoglycerol (n-C16:1) transporter via facilitated diffusion (periplasm)
   2-Acyl-sn-glycero-3-phosphoglycerol (n-C16:1) [periplasm] => 2-Acyl-sn-glycero-3-phosphoglycerol (n-C16:1) [cytosol]

19. 2-Acyl-sn-glycero-3-phosphoglycerol (n-C18:0) transporter via facilitated diffusion (periplasm)
   2-Acyl-sn-glycero-3-phosphoglycerol (n-C18:0) [periplasm] => 2-Acyl-sn-glycero-3-phosphoglycerol (n-C18:0) [cytosol]

20. 2-Acyl-sn-glycero-3-phosphoglycerol (n-C18:1) transporter via facilitated diffusion (periplasm)
   2-Acyl-sn-glycero-3-phosphoglycerol (n-C18:1) [periplasm] => 2-Acyl-sn-glycero-3-phosphoglycerol (n-C18:1) [cytosol]

21. 3,4DHBZ1t LPAREN pp RPAREN
   H+ [periplasm] + 3,4-Dihydroxybenzoate [periplasm] <=> H+ [cytosol] + 3,4-Dihydroxybenzoate [cytosol]
   Genes: pcaK [WP_004865278_1]

22. DHCINM transport via diffusion   periplasm
   3,4-Dihydroxy-trans-cinnamate [periplasm] <=> 3,4-Dihydroxy-trans-cinnamate [cytosol]

23. 3-hydroxypropionate transport via proton symport (periplasm)
   3-Hydroxypropanoate [cytosol] + H+ [cytosol] => 3-Hydroxypropanoate [periplasm] + H+ [periplasm]

24. 3OXOADPt LPAREN pp RPAREN
   H+ [periplasm] + 3-Oxoadipate [periplasm] <=> H+ [cytosol] + 3-Oxoadipate [cytosol]
   Genes: F960_RS13300 [WP_042073626_1]

25. 4 hydroxyphenylacetate transport in via proton symport periplasm
   H+ [periplasm] + 4-Hydroxyphenylacetate [periplasm] => H+ [cytosol] + 4-Hydroxyphenylacetate [cytosol]
   Genes: F960_RS09065 [WP_004863009_1] or F960_RS09185 [WP_004863084_1] or F960_RS16835 [WP_004867871_1]

26. 4-aminobutyrate transport in via proton symport (periplasm)
   4-Aminobutanoate [periplasm] + H+ [periplasm] => 4-Aminobutanoate [cytosol] + H+ [cytosol]
   Genes: F960_RS16890 [WP_004867896_1]

27. Acetoacetate transport via proton symport  (periplasm)
   Acetoacetate [periplasm] + H+ [periplasm] <=> Acetoacetate [cytosol] + H+ [cytosol]
   Genes: F960_RS11945 [WP_004865469_1]

28. Acetaldehyde reversible transport (periplasm)
   Acetaldehyde [periplasm] <=> Acetaldehyde [cytosol]
   Genes: none (spontaneous)

29. Cisaconitate transport periplasm
   Cis-Aconitate [periplasm] => Cis-Aconitate [cytosol]

30. O-Acetyl-L-serine export via facilitated transport
   O-Acetyl-L-serine [cytosol] => O-Acetyl-L-serine [periplasm]
   Genes: WP_004866422.1 or F960_RS18030 [WP_004869427_1]

31. Acetate reversible transport via proton symport (periplasm)
   Acetate [periplasm] + H+ [periplasm] <=> Acetate [cytosol] + H+ [cytosol]
   Genes: F960_RS07430 [WP_004861588_1]

32. Na+/Acetate symport (periplasm)
   Acetate [periplasm] + Sodium [periplasm] <=> Acetate [cytosol] + Sodium [cytosol]
   Genes: F960_RS19265 [WP_035373289_1]

33. Adenine transport via proton symport (reversible) (periplasm)
   Adenine [periplasm] + H+ [periplasm] <=> Adenine [cytosol] + H+ [cytosol]
   Genes: F960_RS00595 [WP_004854779_1] or F960_RS06880 [WP_004861303_1]

34. Adenosine transport in via proton symport (periplasm)
   Adenosine [periplasm] + H+ [periplasm] <=> Adenosine [cytosol] + H+ [cytosol]

35. 2-oxoglutarate reversible transport via symport (periplasm)
   2-Oxoglutarate [periplasm] + H+ [periplasm] <=> 2-Oxoglutarate [cytosol] + H+ [cytosol]
   Genes: F960_RS10510 [WP_004863803_1] or F960_RS13300 [WP_042073626_1]

36. L-alanine transport in via proton symport (periplasm)
   L-Alanine [periplasm] + H+ [periplasm] => L-Alanine [cytosol] + H+ [cytosol]
   Genes: F960_RS10800 [WP_004863963_1]

37. L-arabinose transport via proton antiport (periplasm)
   L-Arabinose [cytosol] + H+ [periplasm] => H+ [cytosol] + L-Arabinose [periplasm]
   Genes: F960_RS21120 [WP_004871717_1]

38. L-arginine transport out via proton antiport (cytoplasm to periplasm)
   L-Arginine [cytosol] + H+ [periplasm] => H+ [cytosol] + L-Arginine [periplasm]
   Genes: F960_RS07250 [WP_004861502_1]

39. L-asparagine reversible transport via proton symport (periplasm)
   L-Asparagine [periplasm] + H+ [periplasm] <=> L-Asparagine [cytosol] + H+ [cytosol]

40. Arsenite transporter via sodium antiport (periplasm)
   Arsenite [cytosol] + Sodium [periplasm] => Sodium [cytosol] + Arsenite [periplasm]
   Genes: arsB [WP_004859442_1]

41. L-aspartate transport via ABC system (periplasm), EC 3.6.3.21
   ATP [cytosol] + H2O [cytosol] + L-Aspartate [periplasm] => ADP [cytosol] + L-Aspartate [cytosol] + H+ [cytosol] + Phosphate [cytosol]
   Genes: F960_RS08430 [WP_004862620_1] and F960_RS08435 [WP_004862625_1] and F960_RS08440 [WP_004862628_1] and F960_RS08445 [WP_004862629_1]

42. Aspartate transport via proton symport (2 H) (periplasm)
   L-Aspartate [periplasm] + 2 H+ [periplasm] => L-Aspartate [cytosol] + 2 H+ [cytosol]
   Genes: F960_RS07430 [WP_004861588_1] or F960_RS07565 [WP_020846764_1]

43. L-aspartate transport in via proton symport (periplasm)
   L-Aspartate [periplasm] + H+ [periplasm] => L-Aspartate [cytosol] + H+ [cytosol]
   Genes: gltP [WP_004864018_1]

44. Beta-alanine transport in via proton symport (periplasm)
   Beta-Alanine [periplasm] + H+ [periplasm] => Beta-Alanine [cytosol] + H+ [cytosol]
   Genes: F960_RS10800 [WP_004863963_1]

45. Butanol transport via proton symport (periplasm)
   H+ [periplasm] + Butanol [periplasm] <=> H+ [cytosol] + Butanol [cytosol]

46. Butanesulfonate transport via ABC system (periplasm)
   ATP [cytosol] + H2O [cytosol] + Butanesulfonate [periplasm] => ADP [cytosol] + Butanesulfonate [cytosol] + H+ [cytosol] + Phosphate [cytosol]
   Genes: (WP_004858635.1 and ssuC [WP_004858641_1] and F960_RS04230 [WP_004858643_1]) or (F960_RS14600 [WP_004866592_1] and F960_RS16810 [WP_004867862_1] and tauA [WP_004871594_1])

47. Butyrate transport via proton symport, reversible (periplasm)
   Butyrate (n-C4:0) [periplasm] + H+ [periplasm] <=> Butyrate (n-C4:0) [cytosol] + H+ [cytosol]
   Genes: F960_RS11945 [WP_004865469_1]

48. Benzoate transport in via proton symport (periplasm)
   H+ [periplasm] + Benzoate [periplasm] => H+ [cytosol] + Benzoate [cytosol]
   Genes: F960_RS07430 [WP_004861588_1] or F960_RS12300 [WP_004865590_1]

49. Chitobiose transport via PEP:Pyr PTS (periplasm)
   Phosphoenolpyruvate [cytosol] + N,N'-diacetylchitobiose [periplasm] => Diacetylchitobiose-6-phosphate [cytosol] + Pyruvate [cytosol]
   Genes: ptsP [WP_004855366_1]

50. CITt kt
   Citrate [periplasm] + H+ [periplasm] => Citrate [cytosol] + H+ [cytosol]
   Genes: F960_RS01245 [WP_004855151_1] or F960_RS01895 [WP_004856712_1]

51. CO2 transporter via diffusion (periplasm)
   CO2 [periplasm] <=> CO2 [cytosol]
   Genes: none (spontaneous)

52. Conyferyl alcohol transport via diffusion   periplasm
   Coniferol [periplasm] <=> Coniferol [cytosol]

53. P-cresol transport out via proton antiport (periplasm)
   P-Cresol [cytosol] + H+ [periplasm] => H+ [cytosol] + P-Cresol [periplasm]

54. D-carnitine outward transport (H+ antiport)
   D-Carnitine [periplasm] + H+ [periplasm] <=> D-Carnitine [cytosol] + H+ [cytosol]
   Genes: proP [WP_004856941_1] or F960_RS02610 [WP_004857123_1]

55. L-carnitine outward transport (H+ antiport)
   L-Carnitine [periplasm] + H+ [periplasm] <=> L-Carnitine [cytosol] + H+ [cytosol]
   Genes: proP [WP_004856941_1] or F960_RS02610 [WP_004857123_1]

56. Chromate transport via ABC system (periplasm)
   ATP [cytosol] + H2O [cytosol] + Chromate [periplasm] => ADP [cytosol] + H+ [cytosol] + Phosphate [cytosol] + Chromate [cytosol]
   Genes: F960_RS10950 [WP_004864055_1] and cysW [WP_004864058_1] and cysT [WP_004864061_1] and F960_RS18945 [WP_004869869_1]

57. Crotonobetaine transport via ABC system (periplasm)
   ATP [cytosol] + H2O [cytosol] + Crotonobetaine [periplasm] => ADP [cytosol] + Crotonobetaine [cytosol] + H+ [cytosol] + Phosphate [cytosol]

58. Cronobetaine outward transport (H+ antiport)
   Crotonobetaine [periplasm] + H+ [periplasm] <=> Crotonobetaine [cytosol] + H+ [cytosol]
   Genes: proP [WP_004856941_1] or F960_RS02610 [WP_004857123_1]

59. L-cysteine export via facilitated transport
   L-Cysteine [cytosol] => L-Cysteine [periplasm]
   Genes: WP_004866422.1 or F960_RS18030 [WP_004869427_1]

60. D-alanine transport in via proton symport (periplasm)
   D-Alanine [periplasm] + H+ [periplasm] => D-Alanine [cytosol] + H+ [cytosol]
   Genes: F960_RS10800 [WP_004863963_1]

61. D-arabinose transport via proton antiport (periplasm)
   H+ [periplasm] + D Arabinose [cytosol] => H+ [cytosol] + D Arabinose [periplasm]
   Genes: F960_RS08920 [WP_004862922_1] or F960_RS21120 [WP_004871717_1]

62. D-lactate transport via proton symport (periplasm)
   H+ [periplasm] + D-Lactate [periplasm] <=> H+ [cytosol] + D-Lactate [cytosol]
   Genes: WP_004863903.1

63. D-serine transport in via proton symport (periplasm)
   H+ [periplasm] + D-Serine [periplasm] => H+ [cytosol] + D-Serine [cytosol]
   Genes: F960_RS10800 [WP_004863963_1]

64. Ethanesulfonate transport via ABC system (periplasm)
   ATP [cytosol] + H2O [cytosol] + Ethanesulfonate [periplasm] => ADP [cytosol] + Ethanesulfonate [cytosol] + H+ [cytosol] + Phosphate [cytosol]
   Genes: (F960_RS04210 [WP_004858632_1] and ssuC [WP_004858641_1] and F960_RS04230 [WP_004858643_1]) or (WP_004858635.1 and ssuC [WP_004858641_1] and F960_RS04230 [WP_004858643_1]) or (tauC [WP_004871588_1] and tauB [WP_004871592_1] and tauA [WP_004871594_1])

65. Ethanol reversible transport via diffusion (periplasm)
   Ethanol [periplasm] <=> Ethanol [cytosol]
   Genes: none (spontaneous)

66. Fatty-acid--CoA ligase (isobutanoate transport via vectoral Co-A coupling)
   ATP [cytosol] + Coenzyme A [cytosol] + H+ [periplasm] + Isobutyrate [periplasm] => AMP [cytosol] + H+ [cytosol] + Diphosphate [cytosol] + Isobutyryl-CoA [cytosol]

67. Formaldehyde transport via diffusion (periplasm)
   Formaldehyde [periplasm] <=> Formaldehyde [cytosol]
   Genes: none (spontaneous)

68. Iron (III) transport via ABC system (GTP) (periplasm)
   GTP [cytosol] + H2O [cytosol] + Fe3+ [periplasm] => Fe3+ [cytosol] + GDP [cytosol] + H+ [cytosol] + Phosphate [cytosol]
   Genes: WP_004864111.1

69. Enterochelin transport2 via ABC system periplasm
   ATP [cytosol] + Enterochelin [cytosol] + H2O [cytosol] => ADP [cytosol] + H+ [cytosol] + Phosphate [cytosol] + Enterochelin [periplasm]
   Genes: F960_RS11260 [WP_004864233_1]

70. Enterochelin transport (secretion)
   Enterochelin [cytosol] + H+ [periplasm] => H+ [cytosol] + Enterochelin [periplasm]
   Genes: F960_RS15640 [WP_004867329_1]

71. Fumarate transport via proton symport (2 H) (periplasm)
   Fumarate [periplasm] + 2 H+ [periplasm] => Fumarate [cytosol] + 2 H+ [cytosol]
   Genes: F960_RS07430 [WP_004861588_1] or F960_RS07565 [WP_020846764_1]

72. Sn-glycerol-3-phosphocholine transport via ABC system (periplasm)
   ATP [cytosol] + H2O [cytosol] + Sn-Glycero-3-phosphocholine [periplasm] => ADP [cytosol] + Sn-Glycero-3-phosphocholine [cytosol] + H+ [cytosol] + Phosphate [cytosol]

73. Sn-glycerol-3-phosphoethanolamine transport via ABC system (periplasm)
   ATP [cytosol] + H2O [cytosol] + Sn-Glycero-3-phosphoethanolamine [periplasm] => ADP [cytosol] + Sn-Glycero-3-phosphoethanolamine [cytosol] + H+ [cytosol] + Phosphate [cytosol]

74. Sn-glycerol-3-phosphoglycerol transport via ABC system (periplasm)
   ATP [cytosol] + H2O [cytosol] + Glycerophosphoglycerol [periplasm] => ADP [cytosol] + Glycerophosphoglycerol [cytosol] + H+ [cytosol] + Phosphate [cytosol]

75. Sn-glycerol-3-phosphoethanolamine transport via ABC system (periplasm)
   ATP [cytosol] + H2O [cytosol] + Sn-Glycero-3-phospho-1-inositol [periplasm] => ADP [cytosol] + Sn-Glycero-3-phospho-1-inositol [cytosol] + H+ [cytosol] + Phosphate [cytosol]

76. Sn-glycerol-3-phosphoserine transport via ABC system (periplasm)
   ATP [cytosol] + H2O [cytosol] + Glycerophosphoserine [periplasm] => ADP [cytosol] + Glycerophosphoserine [cytosol] + H+ [cytosol] + Phosphate [cytosol]

77. D-galacturonate transport via proton symport, reversible (periplasm)
   D-Galacturonate [periplasm] + H+ [periplasm] <=> D-Galacturonate [cytosol] + H+ [cytosol]
   Genes: F960_RS07830 [WP_004861773_1]

78. D-glucuronate transport via proton symport, reversible (periplasm)
   D-Glucuronate [periplasm] + H+ [periplasm] <=> D-Glucuronate [cytosol] + H+ [cytosol]
   Genes: F960_RS07830 [WP_004861773_1]

79. L-glutamate transport via ABC system (periplasm), EC 3.6.3.21
   ATP [cytosol] + H2O [cytosol] + L-Glutamate [periplasm] => ADP [cytosol] + L-Glutamate [cytosol] + H+ [cytosol] + Phosphate [cytosol]
   Genes: F960_RS08430 [WP_004862620_1] and F960_RS08435 [WP_004862625_1] and F960_RS08440 [WP_004862628_1] and F960_RS08445 [WP_004862629_1]

80. L-glutamate transport via proton symport, reversible (periplasm)
   L-Glutamate [periplasm] + H+ [periplasm] <=> L-Glutamate [cytosol] + H+ [cytosol]
   Genes: gltP [WP_004864018_1]

81. Na+/glutamate symport (periplasm)
   L-Glutamate [periplasm] + Sodium [periplasm] => L-Glutamate [cytosol] + Sodium [cytosol]
   Genes: gltS [WP_004860929_1]

82. Glycine betaine transport via ABC system (periplasm)
   ATP [cytosol] + H2O [cytosol] + Glycine betaine [periplasm] => ADP [cytosol] + Glycine betaine [cytosol] + H+ [cytosol] + Phosphate [cytosol]
   Genes: rbbA [WP_004858397_1] and F960_RS06270 [WP_004860957_1]

83. Glycine betaine transport via proton symport (periplasm)
   Glycine betaine [periplasm] + H+ [periplasm] => Glycine betaine [cytosol] + H+ [cytosol]
   Genes: proP [WP_004856941_1]

84. Sn-Glycerol 2-phosphate transport via ABC system (periplasm)
   ATP [cytosol] + H2O [cytosol] + Glycerol 2-phosphate [periplasm] => ADP [cytosol] + Glycerol 2-phosphate [cytosol] + H+ [cytosol] + Phosphate [cytosol]

85. Glycolate transport via proton symport, reversible (periplasm)
   Glycolate [periplasm] + H+ [periplasm] <=> Glycolate [cytosol] + H+ [cytosol]
   Genes: WP_004863903.1

86. Glycolate transport via sodium symport (periplasm)
   Glycolate [periplasm] + Sodium [periplasm] => Glycolate [cytosol] + Sodium [cytosol]
   Genes: F960_RS19265 [WP_035373289_1]

87. Glycerol transport via channel (periplasm)
   Glycerol [cytosol] <=> Glycerol [periplasm]
   Genes: none (spontaneous)

88. Glycine transport in via proton symport (periplasm)
   Glycine [periplasm] + H+ [periplasm] => Glycine [cytosol] + H+ [cytosol]
   Genes: F960_RS10800 [WP_004863963_1]

89. Guanine transport in via proton symport (periplasm)
   Guanine [periplasm] + H+ [periplasm] => Guanine [cytosol] + H+ [cytosol]
   Genes: F960_RS00595 [WP_004854779_1]

90. H2O transport via diffusion (periplasm)
   H2O [periplasm] <=> H2O [cytosol]
   Genes: aqpZ [WP_004869958_1] (can also be spontaneous)

91. H2s transport (periplasm)
   Hydrogen sulfide [cytosol] => Hydrogen sulfide [periplasm]
   Genes: none (spontaneous)

92. 3-hydroxycinnamic acid transport via proton symport, reversible (periplasm)
   3-hydroxycinnamic acid [periplasm] + H+ [periplasm] <=> 3-hydroxycinnamic acid [cytosol] + H+ [cytosol]
   Genes: mhpT [WP_004861816_1] or mhpT [WP_004870180_1]

93. Hexanoate transport via proton symport, reversible (periplasm)
   H+ [periplasm] + Hexanoate (n-C6:0) [periplasm] <=> H+ [cytosol] + Hexanoate (n-C6:0) [cytosol]
   Genes: F960_RS11945 [WP_004865469_1]

94. L-histidine reversible transport via proton symport (periplasm)
   H+ [periplasm] + L-Histidine [periplasm] <=> H+ [cytosol] + L-Histidine [cytosol]
   Genes: F960_RS07120 [WP_004861429_1]

95. L-homoserineserine efflux via proton symport
   L-Homoserine [cytosol] + H+ [periplasm] => H+ [cytosol] + L-Homoserine [periplasm]
   Genes: F960_RS03580 [WP_004858286_1] or F960_RS16490 [WP_004867719_1]

96. 3-(3-hydroxyphenyl)propionate transport via proton symport, reversible (periplasm)
   3-(3-hydroxy-phenyl)propionate [periplasm] + H+ [periplasm] <=> 3-(3-hydroxy-phenyl)propionate [cytosol] + H+ [cytosol]
   Genes: mhpT [WP_004861816_1] or mhpT [WP_004870180_1]

97. ICITt kt
   H+ [periplasm] + Isocitrate [periplasm] <=> H+ [cytosol] + Isocitrate [cytosol]
   Genes: F960_RS01245 [WP_004855151_1] or F960_RS01895 [WP_004856712_1]

98. L-isoleucine reversible transport via proton symport (periplasm)
   H+ [periplasm] + L-Isoleucine [periplasm] <=> H+ [cytosol] + L-Isoleucine [cytosol]
   Genes: brnQ [WP_004865919_1]

99. Indole transport via proton symport, irreversible (periplasm)
   H+ [cytosol] + Indole [cytosol] => H+ [periplasm] + Indole [periplasm]
   Genes: F960_RS02215 [WP_004856901_1] or (F960_RS02215 [WP_004856901_1] and F960_RS02220 [WP_004856904_1]) or (F960_RS02215 [WP_004856901_1] and F960_RS02220 [WP_004856904_1] and abuO [WP_004868105_1])

100. Isethionate transport via ABC system (periplasm)
   ATP [cytosol] + H2O [cytosol] + Isethionic acid [periplasm] => ADP [cytosol] + H+ [cytosol] + Isethionic acid [cytosol] + Phosphate [cytosol]
   Genes: (F960_RS04210 [WP_004858632_1] and ssuC [WP_004858641_1] and F960_RS04230 [WP_004858643_1]) or (WP_004858635.1 and ssuC [WP_004858641_1] and F960_RS04230 [WP_004858643_1]) or (F960_RS14600 [WP_004866592_1] and F960_RS16810 [WP_004867862_1] and tauA [WP_004871594_1]) or (tauC [WP_004871588_1] and tauB [WP_004871592_1] and tauA [WP_004871594_1])

101. L-alanyl-D-glutamate transport in via proton symport (periplasm)
   L-alanine-D-glutamate [periplasm] + H+ [periplasm] => L-alanine-D-glutamate [cytosol] + H+ [cytosol]
   Genes: F960_RS09970 [WP_004863496_1] or F960_RS05200 [WP_085945814_1]

102. L-alanyl-L-glutamate transport in via proton symport (periplasm)
   L-alanine-L-glutamate [periplasm] + H+ [periplasm] => L-alanine-L-glutamate [cytosol] + H+ [cytosol]
   Genes: F960_RS09970 [WP_004863496_1] or F960_RS05200 [WP_085945814_1]

103. Lactose transport via proton aniport (periplasm)
   Lactose [cytosol] + H+ [periplasm] => H+ [cytosol] + Lactose [periplasm]
   Genes: F960_RS21120 [WP_004871717_1]

104. L-leucine reversible transport via proton symport (periplasm)
   H+ [periplasm] + L-Leucine [periplasm] <=> H+ [cytosol] + L-Leucine [cytosol]
   Genes: brnQ [WP_004865919_1]

105. L-lactate reversible transport via proton symport (periplasm)
   H+ [periplasm] + L-Lactate [periplasm] <=> H+ [cytosol] + L-Lactate [cytosol]
   Genes: WP_004863903.1

106. D-Malate transport via proton symport (2 H) (periplasm)
   2 H+ [periplasm] + D-Malate [periplasm] => 2 H+ [cytosol] + D-Malate [cytosol]
   Genes: F960_RS07430 [WP_004861588_1] or F960_RS07565 [WP_020846764_1]

107. Malate transport via proton symport (2 H) (periplasm)
   2 H+ [periplasm] + L-Malate [periplasm] => 2 H+ [cytosol] + L-Malate [cytosol]
   Genes: F960_RS07430 [WP_004861588_1] or F960_RS07565 [WP_020846764_1]

108. Mannose-6-phosphate transport via phosphate antiport (periplasm)
   2 Phosphate [cytosol] + D-Mannose 6-phosphate [periplasm] => D-Mannose 6-phosphate [cytosol] + 2 Phosphate [periplasm]

109. Methanol reversible transport via diffusion (periplasm)
   Methanol [periplasm] <=> Methanol [cytosol]
   Genes: none (spontaneous)

110. L-methionine transport via ABC system (periplasm)
   ATP [cytosol] + H2O [cytosol] + L-Methionine [periplasm] => ADP [cytosol] + H+ [cytosol] + L-Methionine [cytosol] + Phosphate [cytosol]
   Genes: (F960_RS06765 [WP_004861233_1] and F960_RS13900 [WP_004866266_1]) or (F960_RS06750 [WP_004861224_1] and F960_RS06765 [WP_004861233_1] and F960_RS13900 [WP_004866266_1]) or (F960_RS06755 [WP_004861227_1] and F960_RS06765 [WP_004861233_1] and F960_RS13900 [WP_004866266_1])

111. S-methylmethionine permease (periplasm)
   H+ [periplasm] + S-Methyl-L-methionine [periplasm] => H+ [cytosol] + S-Methyl-L-methionine [cytosol]
   Genes: F960_RS10615 [WP_004863858_1]